Organism: Crocosphaera subtropica ATCC 51142, genome GCF_000017845.1 (Cyanobacteriota); 7 of 9 orthologous groups of one pathway present.

- NadB, Aspartate oxidase (COG0029; EC 1.4.3.16): CCE_RS13820 (WP_009547387.1, 553 aa)
  L-aspartate + O2 = iminosuccinate + H2O2
- NadA, Quinolinate synthase (COG0379; EC 2.5.1.72): CCE_RS17570 (WP_009545126.1, 323 aa)
  iminosuccinate + dihydroxyacetone phosphate = quinolinate + phosphate + 2 H2O + H(+)
- NadC, Nicotinate-nucleotide pyrophosphorylase (COG0157; EC 2.4.2.19): CCE_RS12310 (WP_009544710.1, 280 aa)
  nicotinate beta-D-ribonucleotide + CO2 + diphosphate = quinolinate + 5-phospho-alpha-D-ribose 1-diphosphate + 2 H(+)
- PncB, Nicotinate phosphoribosyltransferase (COG1488; EC 6.3.4.21): CCE_RS13050 (WP_009544556.1, 449 aa)
  5-phospho-alpha-D-ribose 1-diphosphate + nicotinate + ATP + H2O = nicotinate beta-D-ribonucleotide + ADP + phosphate + diphosphate
- NadD, Nicotinate mononucleotide adenylyltransferase (COG1057; EC 2.7.7.18): CCE_RS13045 (WP_009544557.1, 188 aa)
  nicotinate beta-D-ribonucleotide + ATP + H(+) = deamido-NAD(+) + diphosphate
- NadE, NAD+ synthase (COG0171; EC 6.3.1.5): CCE_RS13035 (WP_009544559.1, 562 aa)
  deamido-NAD(+) + NH4(+) + ATP = AMP + diphosphate + NAD(+) + H(+)
- PncC, Nicotinamide mononucleotide deamidase (COG1546; EC 3.5.1.42): CCE_RS20035 (WP_009543679.1, 413 aa)
  beta-nicotinamide D-ribonucleotide + H2O = nicotinate beta-D-ribonucleotide + NH4(+)
Not found in this genome: NadR (COG1056), NadR3 (COG3172)

Pathway or system: NAD biosynthesis.
